gluconeogenesis III

Organism: Zea mays Ki11
Source: MaizeGDB_E2P2_Ki11 E2P2 pathway table (computationally predicted pathway/genome database)

Reaction steps:
1. pyruvate + hydrogen carbonate + ATP => H+ + oxaloacetate + ADP + phosphate (EC 6.4.1.1; PYRUVATE-CARBOXYLASE-RXN)
   no enzyme is linked to this step in the database
2. (S)-malate + NAD+ <=> oxaloacetate + NADH + H+ (EC 1.1.1.37; MALATE-DEH-RXN)
   enzyme: (S)-malate dehydrogenase (NAD(+), oxaloacetate-forming), encoded by Zm00030ab041310, Zm00030ab045700, Zm00030ab052970, Zm00030ab059010, Zm00030ab060780, Zm00030ab074160, Zm00030ab134500, Zm00030ab158360, Zm00030ab179990, Zm00030ab189180, Zm00030ab223060, Zm00030ab263740, Zm00030ab292160, Zm00030ab297590, Zm00030ab305600, Zm00030ab330460, Zm00030ab346560
3. oxaloacetate + GTP <=> CO2 + phosphoenolpyruvate + GDP (EC 4.1.1.32; 4.1.1.32-RXN)
   enzyme: phosphoenolpyruvate carboxykinase (GTP), encoded by Zm00030ab011310, Zm00030ab202690, Zm00030ab401030, Zm00030ab433870
4. phosphoenolpyruvate + H2O <=> 2-phospho-D-glycerate (EC 4.2.1.11; 2PGADEHYDRAT-RXN)
   enzyme: phosphopyruvate hydratase, encoded by Zm00030ab026910, Zm00030ab068560, Zm00030ab098710, Zm00030ab312590, Zm00030ab380730, Zm00030ab400620
5. 2-phospho-D-glycerate <=> 3-phospho-D-glycerate (EC 5.4.2.11; RXN-15513)
   enzyme: phosphoglycerate mutase (2,3-diphosphoglycerate-dependent), encoded by Zm00030ab087970, Zm00030ab126700, Zm00030ab170700, Zm00030ab195370
6. 3-phospho-D-glycerate + ATP <=> 3-phospho-D-glyceroyl phosphate + ADP (EC 2.7.2.3; PHOSGLYPHOS-RXN)
   enzyme: phosphoglycerate kinase, encoded by Zm00030ab047240, Zm00030ab047270, Zm00030ab150470, Zm00030ab234280, Zm00030ab292550, Zm00030ab355240
7. H+ + 3-phospho-D-glyceroyl phosphate + NADH <=> D-glyceraldehyde 3-phosphate + phosphate + NAD+ (EC 1.2.1.12; GAPOXNPHOSPHN-RXN)
   enzyme: glyceraldehyde-3-phosphate dehydrogenase (phosphorylating), encoded by Zm00030ab006640, Zm00030ab080430, Zm00030ab110230, Zm00030ab173700, Zm00030ab184500, Zm00030ab208600, Zm00030ab234360, Zm00030ab248050, Zm00030ab263380, Zm00030ab428360, Zm00030ab428410
8. D-glyceraldehyde 3-phosphate <=> glycerone phosphate (EC 5.3.1.1; TRIOSEPISOMERIZATION-RXN)
   enzyme: triose-phosphate isomerase, encoded by Zm00030ab103550, Zm00030ab124120, Zm00030ab128460, Zm00030ab262750, Zm00030ab302780, Zm00030ab321800, Zm00030ab338150, Zm00030ab348190, Zm00030ab370120, Zm00030ab414330
9. glycerone phosphate + D-glyceraldehyde 3-phosphate <=> β-D-fructofuranose 1,6-bisphosphate (EC 4.1.2.13; F16ALDOLASE-RXN)
   enzyme: fructose-bisphosphate aldolase, encoded by Zm00030ab126180, Zm00030ab144240, Zm00030ab158870, Zm00030ab189710, Zm00030ab202150, Zm00030ab337030, Zm00030ab367830, Zm00030ab389340, Zm00030ab411430
   follows step 7
10. β-D-fructofuranose 1,6-bisphosphate + H2O => β-D-fructofuranose 6-phosphate + phosphate (EC 3.1.3.11; F16BDEPHOS-RXN; location: periplasm (sensu Gram-negative Bacteria), cytosol)
   enzyme: fructose-bisphosphatase, encoded by Zm00030ab012110, Zm00030ab146510, Zm00030ab350770, Zm00030ab392090
11. β-D-fructofuranose 6-phosphate <=> α-D-glucose 6-phosphate (EC 5.3.1.9; PGLUCISOM-RXN)
   enzyme: glucose-6-phosphate isomerase, encoded by Zm00030ab059180, Zm00030ab101060, Zm00030ab202990, Zm00030ab317490, Zm00030ab353490
12. D-glucopyranose 6-phosphate + H2O => D-glucopyranose + phosphate (EC 3.1.3.58, 3.1.3.9; RXN66-526; location: periplasm (sensu Gram-negative Bacteria))
   enzyme: sugar-terminal-phosphatase, encoded by Zm00030ab066330

Genes (77): Zm00030ab041310, Zm00030ab045700, Zm00030ab052970, Zm00030ab059010, Zm00030ab060780, Zm00030ab074160, Zm00030ab134500, Zm00030ab158360, Zm00030ab179990, Zm00030ab189180, Zm00030ab223060, Zm00030ab263740, Zm00030ab292160, Zm00030ab297590, Zm00030ab305600, Zm00030ab330460, Zm00030ab346560, Zm00030ab011310, Zm00030ab202690, Zm00030ab401030, Zm00030ab433870, Zm00030ab026910, Zm00030ab068560, Zm00030ab098710, Zm00030ab312590, Zm00030ab380730, Zm00030ab400620, Zm00030ab087970, Zm00030ab126700, Zm00030ab170700, Zm00030ab195370, Zm00030ab047240, Zm00030ab047270, Zm00030ab150470, Zm00030ab234280, Zm00030ab292550, Zm00030ab355240, Zm00030ab006640, Zm00030ab080430, Zm00030ab110230, Zm00030ab173700, Zm00030ab184500, Zm00030ab208600, Zm00030ab234360, Zm00030ab248050, Zm00030ab263380, Zm00030ab428360, Zm00030ab428410, Zm00030ab103550, Zm00030ab124120, Zm00030ab128460, Zm00030ab262750, Zm00030ab302780, Zm00030ab321800, Zm00030ab338150, Zm00030ab348190, Zm00030ab370120, Zm00030ab414330, Zm00030ab126180, Zm00030ab144240, Zm00030ab158870, Zm00030ab189710, Zm00030ab202150, Zm00030ab337030, Zm00030ab367830, Zm00030ab389340, Zm00030ab411430, Zm00030ab012110, Zm00030ab146510, Zm00030ab350770, Zm00030ab392090, Zm00030ab059180, Zm00030ab101060, Zm00030ab202990, Zm00030ab317490, Zm00030ab353490, Zm00030ab066330

Identifier: PWY66-399
Pathway class: Gluconeogenesis
Linked pathways: pyruvate -> L-alanine + 2-oxoglutarate <=> pyruvate + L-glutamate -> (S)-lactate + NAD+ <=> pyruvate + NADH + H+; D-glucopyranose 6-phosphate -> glycogen biosynthesis
Expected taxonomic range: Metazoa
Evidence in the reference record: experimental
References: PMID 11544610, 10448530

Summary (from the reference record of this pathway):
General Background

Blood glucose levels in mammals are maintained during fasting by utilization of liver glycogen stores. When this reserve is depleted, glucose must be generated from non-sugar carbon substrates in the process known as gluconeogenesis. Most of the reactions in the process are the exact reversal of glycolysis reactions. However, the three reactions of glycolysis catalyzed by glucokinase/hexokinase, phosphofructokinase and pyruvate kinase that occur with a free energy change are circumvented during gluconeogenesis by using different enzymes.

Gluconeogenesis in mammals is perfomed primarily in the liver and to a lesser extent in the kidney cortex and intestine. The pathway is considered to start with pyruvate. The liver utilizes mainly lactate (EC 1.1.1.27) and alanine (EC 2.6.1.2) as the pyruvate source [PMID 458501]. Glycerol can also function as a gluconeogenic precursor, entering the pathway at the level of dihydroxyacetone phosphate (EC 2.7.1.30 and EC 1.1.1.8).

Lactate is formed in skeletal muscle cells during anaerobic glycolysis [PMID 14960150]. It is converted to pyruvate by lactate dehydrogenase. The conversion of glucose to lactate and back to glucose is referred to as the Cori cycle [PMID 5355347, 10484349].

In humans, gluconeogenesis occurs during periods of fasting or rigorous exercise. As carbohydrates are limited under these circumstances, it is often associated with ketosis. Hepatic gluconeogenesis is tightly regulated by the opposing actions of insulin and glucagon [PMID 19450513].

About this Pathway

In mammals gluconeogenesis is initiated in the mitochondria with the carboxylation of pyruvate to form oxaloacetate. This reaction is catalyzed by pyruvate carboxylase and requires 1 molecule of ATP [PMID 13840551]. The enzyme is stimulated by high levels of acetyl coA produced by β oxidation of fatty acids and inhibited by high levels of ADP [PMID 9597748].

Most of the remaining steps of gluconeogenesis occur in the cytosol. Since oxaloacetate cannot leave the mitochondria, two enzymes, mitochondrial malate dehydrogenase and cytosolic malate dehydrogenase, form part of a shuttle to transport oxaloacetate from the mitochondria to the cytosol. Oxaloacetate is first reduced to malate in an NADH-dependent reaction catalyzed by mitochondrial malate dehydrogenase. Malate is transported into the cytosol and oxidized back to oxaloacetate by cytosolic malate dehydrogenase [PMID 6849808].

The cytosolic phosphoenolpyruvate decarboxylase decarboxylates and phosphorylates oxaloacetate to form phosphoenolpyruvate at the expense of 1 mole of GTP [PMID 6304730]. The next steps are akin to reverse glycolysis, with the exception of the rate limiting step of gluconeogenesis, the conversion of fructose-1,6-bisphosphate to fructose-6-phosphate, which is catalyzed by the gluconeogenic enzyme fructose-1,6-bisphosphatase [PMID 8387495].

The final step of gluconeogenesis occurs in the lumen of the endoplasmic reticulum, where glucose-6-phosphate is hydrolyzed to glucose by glucose-6-phosphatase [PMID 12093795]. Glucose transporters in the endoplasmic reticulum membrane then shuttle glucose into the cytoplasm [PMID 8211187]. Since many tissues (for example, skeletal muscle) lack glucose-6-phosphatase, in these tissues gluconeogenesis is utilized for the synthesis of glycogen rather than free glucose.
